FMN biosynthesis in Streptomyces violaceusniger Tu 4113

Class: Cofactor biosynthesis. Proteins placed by automatic annotation (unreviewed entries).

Sub-pathway: FMN from riboflavin (ATP route)
Step 1 of 1: riboflavin kinase (EC 2.7.1.26); FAD synthase (EC 2.7.7.2). Genes: Strvi_2037 (G2NTC3)
  riboflavin + ATP = FMN + ADP + H(+) [RHEA:14357]
  FMN + ATP + H(+) = FAD + diphosphate [RHEA:17237]
